Organism: Saccharum spontaneum
Source: MapMan bin assignment (PLAZA 5.0)

Substrate-to-CDC48 bridging factor (6):
Sspon.05G0009710-1A, Sspon.05G0009710-2C, Sspon.05G0009710-3D, Sspon.08G0005360-1A, Sspon.08G0005360-3C, Sspon.08G0005360-4D

MapMan bin: Protein homeostasis > ubiquitin-proteasome system > membrane-associated protein degradation > inner nuclear membrane-associated protein degradation (INMAD)
Identifier: 19.2.4.5
Parent bin: Protein homeostasis > ubiquitin-proteasome system > membrane-associated protein degradation
Child terms with annotated genes: Protein homeostasis > ubiquitin-proteasome system > membrane-associated protein degradation > inner nuclear membrane-associated protein degradation (INMAD) > substrate-to-CDC48 bridging factor (PUX3/4/5) (6)
